# Cell cycle organisation > organelle division > plastid division > peptidoglycan system > UDP-N-acetylmuramic acid pentapeptide formation > enzyme MurD

Organism: Chara braunii
Source: MapMan bin assignment (PLAZA 5.0)

Genes assigned to this bin (1):
- CBR_g671

Identifier: 13.6.1.8.2.2
Parent bin: Cell cycle organisation > organelle division > plastid division > peptidoglycan system > UDP-N-acetylmuramic acid pentapeptide formation
